Sulfur metabolism - Rhipicephalus sanguineus (brown dog tick)
KEGG pathway rsan00920
Organism: Rhipicephalus sanguineus (brown dog tick) (Eukaryotes > Animals > other Arthropods > Chelicerates)
Projected from a reference pathway through KEGG orthologs, so not all of it need apply to this organism.
Class: Metabolism > Energy metabolism

[Reactions]
Sulfate <=> Adenylyl sulfate. ATP + Sulfate <=> Diphosphate + Adenylyl sulfate (R00529, EC 2.7.7.4). Catalysed by 3'-phosphoadenosine 5'-phosphosulfate synthase: Papss (119402266).
Adenylyl sulfate => 3'-Phosphoadenylyl sulfate. ATP + Adenylyl sulfate <=> ADP + 3'-Phosphoadenylyl sulfate (R00509, EC 2.7.1.25). Catalysed by 3'-phosphoadenosine 5'-phosphosulfate synthase: Papss.
3'-Phosphoadenylyl sulfate => Adenylyl sulfate. 3'-Phosphoadenylyl sulfate + H2O <=> Adenylyl sulfate + Orthophosphate (R00508, EC 3.1.3.7). Catalysed by 3'(2'), 5'-bisphosphate nucleotidase: 119374277; Golgi-resident PAP phosphatase: 119371807.
Sulfite => Sulfate. Sulfite + Oxygen + H2O <=> Sulfate + Hydrogen peroxide (R00533, EC 1.8.3.1). Catalysed by sulfite oxidase: shop (119396903).
Hydrogen sulfide => S-Sulfanylglutathione. Hydrogen sulfide + Glutathione + Quinone <=> S-Sulfanylglutathione + Hydroquinone (R11929, EC 1.8.5.8). Catalysed by eukaryotic sulfide quinone oxidoreductase: 119376612, 119394827.
S-Sulfanylglutathione => Sulfite. S-Sulfanylglutathione + Oxygen + H2O <=> Glutathione + Sulfite (R08678, EC 1.13.11.18). Catalysed by sulfur dioxygenase: 119393479.
Methanethiol => Hydrogen sulfide. Methanethiol + Oxygen + H2O <=> Hydrogen sulfide + Formaldehyde + Hydrogen peroxide (R01851, EC 1.8.3.4). Catalysed by methanethiol oxidase: 119393328, 119393329.
